Dimethylallyl diphosphate biosynthesis in Arenibacter troitsensis

Class: Isoprenoid biosynthesis. Proteins placed by automatic annotation (unreviewed entries).

Other members. Genes: SAMN03080602_04205 (A0A1X7LEL2)
